Guanine degradation in Rivihabitans pingtungensis

Class: Purine metabolism. Proteins placed by automatic annotation (unreviewed entries).

Sub-pathway: xanthine from guanine
Step 1 of 1: guanine deaminase (EC 3.5.4.3). Genes: DFR34_1057 (A0A318KPY5)
  guanine + H2O + H(+) = xanthine + NH4(+) [RHEA:14665]
